MapMan bin: Solute transport > carrier-mediated transport > DMT superfamily > NST-TPT group > phosphometabolite transporter (KVAG)
Species: Manihot esculenta
Database: MapMan bin assignment (MapMan store resource 540)
Identifier: 24.2.1.1.2
Parent bin: Solute transport > carrier-mediated transport > DMT superfamily > NST-TPT group

Genes assigned to this bin (2):
- LOC110609423 (UDP-galactose transporter 1)
- LOC110605870 (GDP-mannose transporter GONST5)
